Ribosome 50S subunit in Shinella HZN7

Genome GCF_001652565.1 (Alphaproteobacteria); 33 of 33 orthologous groups present.

- RplA, Ribosomal protein L1 (COG0081): shn_RS07435 (WP_064329843.1, 230 aa)
- RplB, Ribosomal protein L2 (COG0090): shn_RS07520 (WP_064329855.1, 278 aa)
- RplC, Ribosomal protein L3 (COG0087): shn_RS07505 (WP_024270438.1, 227 aa)
- RplD, Ribosomal protein L4 (COG0088): shn_RS07510 (WP_064329853.1, 206 aa)
- RplE, Ribosomal protein L5 (COG0094): shn_RS07565 (WP_064329858.1, 185 aa)
- RplF, Ribosomal protein L6P/L9E (COG0097): shn_RS07580 (WP_064329861.1, 177 aa)
- RplI, Ribosomal protein L9 (COG0359): shn_RS06290 (WP_064329644.1, 191 aa)
- RplJ, Ribosomal protein L10 (COG0244): shn_RS07440 (WP_064329844.1, 172 aa)
- RplK, Ribosomal protein L11 (COG0080): shn_RS07430 (WP_064329842.1, 143 aa)
- RplL, Ribosomal protein L7/L12 (COG0222): shn_RS07445 (WP_064329845.1, 125 aa)
- RplM, Ribosomal protein L13 (COG0102): shn_RS06785 (WP_064329732.1, 154 aa)
- RplN, Ribosomal protein L14 (COG0093): shn_RS07555 (WP_018328276.1, 122 aa)
- RplO, Ribosomal protein L15 (COG0200): shn_RS07600 (WP_064329864.1, 159 aa)
- RplP, Ribosomal protein L16/L10AE (COG0197): shn_RS07540 (WP_024270440.1, 137 aa)
- RplQ, Ribosomal protein L17 (COG0203): shn_RS07630 (WP_023517174.1, 141 aa)
- RplR, Ribosomal protein L18 (COG0256): shn_RS07585 (WP_064329862.1, 120 aa)
- RplS, Ribosomal protein L19 (COG0335): shn_RS18825 (WP_064331782.1, 172 aa)
- RplT, Ribosomal protein L20 (COG0292): shn_RS21505 (WP_064332218.1, 134 aa)
- RplU, Ribosomal protein L21 (COG0261): shn_RS19685 (WP_064331927.1, 123 aa)
- RplV, Ribosomal protein L22 (COG0091): shn_RS07530 (WP_023514179.1, 129 aa)
- RplW, Ribosomal protein L23 (COG0089): shn_RS07515 (WP_064329854.1, 97 aa)
- RplX, Ribosomal protein L24 (COG0198): shn_RS07560 (WP_064329857.1, 103 aa)
- RplY, Ribosomal protein L25 (general stress protein Ctc) (COG1825): shn_RS12920 (WP_064330761.1, 202 aa)
- RpmA, Ribosomal protein L27 (COG0211): shn_RS07455 (WP_064329847.1, 1403 aa), shn_RS19690 (WP_064331928.1, 89 aa)
- RpmB, Ribosomal protein L28 (COG0227): shn_RS17670 (WP_064331573.1, 96 aa)
- RpmC, Ribosomal protein L29 (COG0255): shn_RS07545 (WP_024270441.1, 66 aa)
- RpmD, Ribosomal protein L30/L7E (COG1841): shn_RS07595 (WP_064329863.1, 67 aa)
- RpmE, Ribosomal protein L31 (COG0254): shn_RS15160 (WP_023516320.1, 73 aa)
- RpmF, Ribosomal protein L32 (COG0333): shn_RS19340 (WP_064331868.1, 61 aa)
- RpmG, Ribosomal protein L33 (COG0267): shn_RS07165 (WP_034795357.1, 55 aa)
- RpmH, Ribosomal protein L34 (COG0230): shn_RS34820 (WP_037405882.1, 45 aa)
- RpmI, Ribosomal protein L35 (COG0291): shn_RS21500 (WP_024270153.1, 67 aa)
- RpmJ, Ribosomal protein L36 (COG0257): shn_RS15225 (WP_024271182.1, 41 aa)
